Organism: Trochodendron aralioides
Source: MapMan bin assignment (PLAZA 5.0)

Genes assigned to this bin (1):
- TAR633G1052

MapMan bin: Protein modification > phosphorylation > CAMK protein kinase superfamily > protein kinase (CCaMK)
Identifier: 18.4.5.8
Parent bin: Protein modification > phosphorylation > CAMK protein kinase superfamily
